SLC4A2
Organism: Homo sapiens
Evidence: text mining, prediction, high-throughput screens or automatic expansion of pathway diagrams; not curated as such by hand
Identifier: P04920
Protein name: Anion exchange protein 2

Text-mined or predicted regulation:
- TCF3 (Transcription factor E2-alpha) induces transcription of SLC4A2 [ExTRI; PMID 23121767]
- Transcription factors without a cited paper, each regulates transcription of SLC4A2: ARID2, CTCFL, E2F5, E2F6, ELF1, HMGN3, KDM5B, LEF1, NEUROD1, NRF1, SOX9, SREBF1, THAP1, ZBTB11, ZNF197, ZNF639, ZNF644 [ReMap, DoRothEA confidence D]; CTCF, E2F4, ETS1, FOS, FOXP1, MITF, PRDM14, STAT1, TFAP2C, ZNF263 [PAZAR, DoRothEA confidence D]; KLF9 [HOCOMOCO, ReMap, DoRothEA confidence C]; MAZ [ARACNe-GTEx, ReMap, DoRothEA confidence C]; MYCN [HOCOMOCO, JASPAR, ReMap, DoRothEA confidence C]; SIX5 [ARACNe-GTEx, ENCODE-proximal, ReMap, DoRothEA confidence C]; THAP11 [ARACNe-GTEx, HOCOMOCO, ReMap, DoRothEA confidence B]; ZBTB7A [ENCODE-proximal]